Glycosphingolipid biosynthesis - lacto and neolacto series - Symphalangus syndactylus (siamang)
KEGG pathway ssyn00601
Organism: Symphalangus syndactylus (siamang) (Eukaryotes > Animals > Mammals > Primates)
The steps and any description are KEGG's general ones. This genome's genes are matched to them by orthology.
Class: Metabolism > Glycan biosynthesis and metabolism

Glycosphingolipid biosynthesis, lacto-series, LacCer => Lc4Cer (module M00070, complete in this genome)
1. Lactosylceramide => Lc3Cer. UDP-N-acetyl-D-glucosamine + Lactosylceramide <=> UDP + Lc3Cer (R05971, EC 2.4.1.206). Catalysed by beta-1,3-N-acetylglucosaminyltransferase 5: B3GNT5 (134733117).
2. Lc3Cer => Lc4Cer. UDP-D-galactose + Lc3Cer <=> UDP + Lc4Cer (R06006, EC 2.4.1.86). Catalysed by beta-1,3-galactosyltransferase 5: B3GALT5 (129481845); beta-1,3-galactosyltransferase 1: B3GALT1 (129489398); beta-1,3-galactosyltransferase 2: B3GALT2 (129458773).

Further reactions
Lc3Cer => Paragloboside. UDP-D-galactose + Lc3Cer <=> UDP + Paragloboside (R05977, EC 2.4.1.275, 2.4.1.-). Catalysed by beta-1,4-galactosyltransferase 1: B4GALT1 (129490268); beta-1,4-galactosyltransferase 2: B4GALT2 (129468867); beta-1,4-galactosyltransferase 3: B4GALT3 (134734466); beta-1,4-galactosyltransferase 4: B4GALT4 (129471285).
Lc4Cer => 3'-isoLM1. CMP-N-acetylneuraminate + Lc4Cer <=> CMP + 3'-isoLM1 (R06153, EC 2.4.3.6). Catalysed by N-acetyllactosaminide alpha-2,3-sialyltransferase (sialyltransferase 6): ST3GAL3 (129469025); beta-galactoside alpha-2,3-sialyltransferase (sialyltransferase 4C): ST3GAL4 (129479853).
Lc4Cer => IV2Fuc-Lc4Cer. GDP-L-fucose + Lc4Cer <=> GDP + IV2Fuc-Lc4Cer (R06156, EC 2.4.1.69). Catalysed by galactoside 2-L-fucosyltransferase 1/2: FUT1 (129459281), 129459289, FUT2 (129459291).
IV2Fuc-Lc4Cer => Type IA glycolipid. UDP-N-acetyl-D-galactosamine + IV2Fuc-Lc4Cer <=> UDP + Type IA glycolipid (R06167, EC 2.4.1.40). Catalysed by histo-blood group ABO system transferase: ABO (129478735).
IV2Fuc-Lc4Cer => Type IB glycolipid. UDP-D-galactose + IV2Fuc-Lc4Cer <=> UDP + Type IB glycolipid (R06168, EC 2.4.1.37). Catalysed by histo-blood group ABO system transferase: ABO.
Lc4Cer => (Gal)3 (Glc)1 (GlcNAc)1 (Cer)1. UDP-D-galactose + Lc4Cer <=> UDP + G00038 (R06169, EC 2.4.1.87). Catalysed by N-acetyllactosaminide 3-alpha-galactosyltransferase: GGTA1 (129478462).
(Gal)3 (Glc)1 (GlcNAc)1 (Cer)1 => Type IB glycolipid. GDP-L-fucose + G00038 <=> GDP + Type IB glycolipid (R06170, EC 2.4.1.69). Catalysed by galactoside 2-L-fucosyltransferase 1/2: FUT1, 129459289, FUT2.
Paragloboside => nLc5Cer. UDP-N-acetyl-D-glucosamine + Paragloboside <=> UDP + nLc5Cer (R05975, EC 2.4.1.149). Catalysed by N-acetyllactosaminide beta-1,3-N-acetylglucosaminyltransferase: B3GNT2 (129462360).
nLc5Cer => nLc6Cer. UDP-D-galactose + nLc5Cer <=> UDP + nLc6Cer (R06033, EC 2.4.1.-). Catalysed by beta-1,4-galactosyltransferase 1: B4GALT1; beta-1,4-galactosyltransferase 3: B4GALT3; beta-1,4-galactosyltransferase 4: B4GALT4.
nLc6Cer => nLc7Cer. UDP-N-acetyl-D-glucosamine + nLc6Cer <=> UDP + nLc7Cer (R05974, EC 2.4.1.149). Catalysed by N-acetyllactosaminide beta-1,3-N-acetylglucosaminyltransferase: B3GNT2.
nLc6Cer => VI2Fuc-nLc6. GDP-L-fucose + nLc6Cer <=> GDP + VI2Fuc-nLc6 (R06035, EC 2.4.1.69). Catalysed by galactoside 2-L-fucosyltransferase 1/2: FUT1, 129459289, FUT2.
VI2Fuc-nLc6 => (Gal)3 (Glc)1 (GlcNAc)2 (LFuc)2 (Cer)1. GDP-L-fucose + VI2Fuc-nLc6 <=> GDP + G00081 (R06076, EC 2.4.1.152, 2.4.1.65). Catalysed by 4-galactosyl-N-acetylglucosaminide 3-alpha-L-fucosyltransferase: FUT9 (129471010); galactoside alpha-1,3-fucosyltransferase 5: 129466403, 129466458.
(Gal)3 (Glc)1 (GlcNAc)2 (LFuc)2 (Cer)1 => Trifucosyl Lewis y. GDP-L-fucose + G00081 <=> GDP + Trifucosyl Lewis y (R06227, EC 2.4.1.152, 2.4.1.65). Catalysed by 4-galactosyl-N-acetylglucosaminide 3-alpha-L-fucosyltransferase: FUT9; galactoside alpha-1,3-fucosyltransferase 5: 129466403, 129466458.
VI2Fuc-nLc6 => (Gal)4 (Glc)1 (GlcNAc)2 (LFuc)1 (Cer)1. UDP-D-galactose + VI2Fuc-nLc6 <=> UDP + G00083 (R06190, EC 2.4.1.37). Catalysed by histo-blood group ABO system transferase: ABO.
VI2Fuc-nLc6 => (Gal)3 (GalNAc)1 (Glc)1 (GlcNAc)2 (LFuc)1 (Cer)1. UDP-N-acetyl-D-galactosamine + VI2Fuc-nLc6 <=> UDP + G00072 (R06193, EC 2.4.1.40). Catalysed by histo-blood group ABO system transferase: ABO.
nLc6Cer => VI3NeuAc-nLc6Cer. CMP-N-acetylneuraminate + nLc6Cer <=> CMP + VI3NeuAc-nLc6Cer (R06037, EC 2.4.3.6). Catalysed by N-acetyllactosaminide alpha-2,3-sialyltransferase (sialyltransferase 10): ST3GAL6 (129471715).
nLc6Cer => V3Fuc-nLc6Cer. GDP-L-fucose + nLc6Cer <=> GDP + V3Fuc-nLc6Cer (R06038, EC 2.4.1.152, 2.4.1.65). Catalysed by 4-galactosyl-N-acetylglucosaminide 3-alpha-L-fucosyltransferase: FUT9; galactoside alpha-1,3-fucosyltransferase 5: 129466403, 129466458.
V3Fuc-nLc6Cer => V3Fuc,III3Fuc-nLc6Cer. GDP-L-fucose + V3Fuc-nLc6Cer <=> GDP + V3Fuc,III3Fuc-nLc6Cer (R06221, EC 2.4.1.152, 2.4.1.65). Catalysed by 4-galactosyl-N-acetylglucosaminide 3-alpha-L-fucosyltransferase: FUT9; galactoside alpha-1,3-fucosyltransferase 5: 129466403, 129466458.
nLc6Cer => (Gal)3 (Glc)1 (GlcNAc)3 (Cer)1. UDP-N-acetyl-D-glucosamine + nLc6Cer <=> UDP + G00077 (R06189, EC 2.4.1.150). Catalysed by N-acetyllactosaminide beta-1,6-N-acetylglucosaminyltransferase: GCNT2 (129473096).
nLc6Cer => III3Fuc-nLc6Cer. GDP-L-fucose + nLc6Cer <=> GDP + III3Fuc-nLc6Cer (R06230, EC 2.4.1.152, 2.4.1.65). Catalysed by 4-galactosyl-N-acetylglucosaminide 3-alpha-L-fucosyltransferase: FUT9; galactoside alpha-1,3-fucosyltransferase 5: 129466403, 129466458.
Paragloboside => IV3Gala-nLc4-Cer. UDP-D-galactose + Paragloboside <=> UDP + IV3Gala-nLc4-Cer (R05978, EC 2.4.1.87). Catalysed by N-acetyllactosaminide 3-alpha-galactosyltransferase: GGTA1.
IV3Gala-nLc4-Cer => Type II B antigen. GDP-L-fucose + IV3Gala-nLc4-Cer <=> GDP + Type II B antigen (R06027, EC 2.4.1.-). Catalysed by galactoside 2-L-fucosyltransferase 1/2: FUT1, 129459289, FUT2.
Paragloboside => IV2Fuc-nLc4Cer. GDP-L-fucose + Paragloboside <=> GDP + IV2Fuc-nLc4Cer (R06024, EC 2.4.1.69). Catalysed by galactoside 2-L-fucosyltransferase 1/2: FUT1, 129459289, FUT2.
IV2Fuc-nLc4Cer => Type II B antigen. UDP-D-galactose + IV2Fuc-nLc4Cer <=> UDP + Type II B antigen (R06029, EC 2.4.1.37). Catalysed by histo-blood group ABO system transferase: ABO.
IV2Fuc-nLc4Cer => III3,IV2Fuc-nLc4Cer. GDP-L-fucose + IV2Fuc-nLc4Cer <=> GDP + III3,IV2Fuc-nLc4Cer (R06095, EC 2.4.1.152, 2.4.1.65). Catalysed by 4-galactosyl-N-acetylglucosaminide 3-alpha-L-fucosyltransferase: FUT9; galactoside alpha-1,3-fucosyltransferase 5: 129466403, 129466458.
IV2Fuc-nLc4Cer => Type II A antigen. UDP-N-acetyl-D-galactosamine + IV2Fuc-nLc4Cer <=> UDP + Type II A antigen (R06187, EC 2.4.1.40). Catalysed by histo-blood group ABO system transferase: ABO.
Paragloboside => III3Fuc-nLc4Cer. GDP-L-fucose + Paragloboside <=> GDP + III3Fuc-nLc4Cer (R06025, EC 2.4.1.152, 2.4.1.65). Catalysed by 4-galactosyl-N-acetylglucosaminide 3-alpha-L-fucosyltransferase: FUT9; galactoside alpha-1,3-fucosyltransferase 5: 129466403, 129466458.
Paragloboside => Sialyl-3-paragloboside. CMP-N-acetylneuraminate + Paragloboside <=> CMP + Sialyl-3-paragloboside (R06026, EC 2.4.3.6). Catalysed by N-acetyllactosaminide alpha-2,3-sialyltransferase (sialyltransferase 10): ST3GAL6.
Sialyl-3-paragloboside => 3',8'-LD1. CMP-N-acetylneuraminate + Sialyl-3-paragloboside <=> CMP + 3',8'-LD1 (R06032, EC 2.4.3.8). Catalysed by alpha-N-acetylneuraminate alpha-2,8-sialyltransferase (sialyltransferase 8A): ST8SIA1 (129483261).
Sialyl-3-paragloboside => IV3NeuAc,III3Fuc-nLc4Cer. GDP-L-fucose + Sialyl-3-paragloboside <=> GDP + IV3NeuAc,III3Fuc-nLc4Cer (R06075, EC 2.4.1.65, 2.4.1.-). Catalysed by galactoside alpha-1,3-fucosyltransferase 5: 129466403, 129466458; galactoside alpha-1,3-fucosyltransferase 7: FUT7 (129478654).
Sialyl-3-paragloboside => IV4GalNAcb-SPG ganglioside. Sialyl-3-paragloboside + UDP-N-acetyl-D-galactosamine <=> IV4GalNAcb-SPG ganglioside + UDP (R13169, EC 2.4.1.165). Catalysed by beta-1,4-N-acetylgalactosaminyltransferase 2: B4GALNT2 (129470670).
Paragloboside => IV4Gala-nLc4-Cer. UDP-D-galactose + Paragloboside <=> UDP + IV4Gala-nLc4-Cer (R11375, EC 2.4.1.228). Catalysed by lactosylceramide 4-alpha-galactosyltransferase: A4GALT (129467787).
Paragloboside => PX2. UDP-N-acetyl-D-galactosamine + Paragloboside <=> UDP + PX2 (R11378, EC 2.4.1.79). Catalysed by galactosylgalactosylglucosylceramide beta-D-acetylgalactosaminyltransferase: B3GALNT1 (134732944).
Gal-TypeIIA glycolipid => Type IIIH glycolipid. GDP-L-fucose + Gal-TypeIIA glycolipid <=> GDP + Type IIIH glycolipid (R06031, EC 2.4.1.69). Catalysed by galactoside 2-L-fucosyltransferase 1/2: FUT1, 129459289, FUT2.
Type IIIH glycolipid => Type IIIA glycolipid. UDP-N-acetyl-D-galactosamine + Type IIIH glycolipid <=> UDP + Type IIIA glycolipid (R06197, EC 2.4.1.40). Catalysed by histo-blood group ABO system transferase: ABO.
nLc8Cer => (Gal)4 (Glc)1 (GlcNAc)3 (LFuc)1 (Cer)1. GDP-L-fucose + nLc8Cer <=> GDP + G00084 (R06039, EC 2.4.1.152, 2.4.1.65). Catalysed by 4-galactosyl-N-acetylglucosaminide 3-alpha-L-fucosyltransferase: FUT9; galactoside alpha-1,3-fucosyltransferase 5: 129466403, 129466458.
(Gal)4 (Glc)1 (GlcNAc)3 (LFuc)1 (Cer)1 => (Gal)4 (Glc)1 (GlcNAc)3 (LFuc)2 (Cer)1. GDP-L-fucose + G00084 <=> GDP + G00085 (R06222, EC 2.4.1.152, 2.4.1.65). Catalysed by 4-galactosyl-N-acetylglucosaminide 3-alpha-L-fucosyltransferase: FUT9; galactoside alpha-1,3-fucosyltransferase 5: 129466403, 129466458.
(Gal)4 (Glc)1 (GlcNAc)3 (LFuc)2 (Cer)1 => (Gal)4 (Glc)1 (GlcNAc)3 (LFuc)3 (Cer)1. GDP-L-fucose + G00085 <=> GDP + G00086 (R06224, EC 2.4.1.152, 2.4.1.65). Catalysed by 4-galactosyl-N-acetylglucosaminide 3-alpha-L-fucosyltransferase: FUT9; galactoside alpha-1,3-fucosyltransferase 5: 129466403, 129466458.
(Gal)4 (GalNAc)1 (Glc)1 (GlcNAc)2 (LFuc)1 (Cer)1 => (Gal)4 (GalNAc)1 (Glc)1 (GlcNAc)2 (LFuc)2 (Cer)1. GDP-L-fucose + G00073 <=> GDP + G00074 (R06041, EC 2.4.1.69). Catalysed by galactoside 2-L-fucosyltransferase 1/2: FUT1, 129459289, FUT2.
(Gal)4 (GalNAc)1 (Glc)1 (GlcNAc)2 (LFuc)2 (Cer)1 => Type IIIAb. UDP-N-acetyl-D-galactosamine + G00074 <=> UDP + Type IIIAb (R06191, EC 2.4.1.40). Catalysed by histo-blood group ABO system transferase: ABO.
GDP-L-fucose + iso-nLc8Cer <=> GDP + Monofucosyllactoisooctaosylceramide (R06085, EC 2.4.1.69). Catalysed by galactoside 2-L-fucosyltransferase 1/2: FUT1, 129459289, FUT2.
GDP-L-fucose + Monofucosyllactoisooctaosylceramide <=> GDP + G00079 (R06086, EC 2.4.1.69). Catalysed by galactoside 2-L-fucosyltransferase 1/2: FUT1, 129459289, FUT2.
GDP-L-fucose + iso-nLc8Cer <=> GDP + Monofucosyllactoisooctaosylceramide (R06089, EC 2.4.1.69). Catalysed by galactoside 2-L-fucosyltransferase 1/2: FUT1, 129459289, FUT2.
GDP-L-fucose + Monofucosyllactoisooctaosylceramide <=> GDP + G00079 (R06090, EC 2.4.1.69). Catalysed by galactoside 2-L-fucosyltransferase 1/2: FUT1, 129459289, FUT2.

Modules complete in this genome
Glycosphingolipid biosynthesis, lacto-series, LacCer => Lc4Cer (M00070)
Glycosphingolipid biosynthesis, neolacto-series, LacCer => nLc4Cer (M00071)
